# Glycine, serine and threonine metabolism - Vibrio japonicus
KEGG pathway vjp00260
Organism: Vibrio japonicus (Prokaryotes > Bacteria > other Gammaproteobacteria > Vibrio)
The steps and any description are KEGG's general ones. This genome's genes are matched to them by orthology.
Class: Metabolism > Amino acid metabolism

Threonine biosynthesis, aspartate => homoserine => threonine (module M00018, complete in this genome):
(1) L-Aspartate => 4-Phospho-L-aspartate. ATP + L-Aspartate <=> ADP + 4-Phospho-L-aspartate (R00480, EC 2.7.2.4). Catalysed by aspartate kinase: lysC (NP165_01680), NP165_01985, NP165_17225; bifunctional aspartokinase / homoserine dehydrogenase 1: thrA (NP165_02515); bifunctional aspartokinase / homoserine dehydrogenase 2: NP165_00900.
(2) 4-Phospho-L-aspartate => L-Aspartate 4-semialdehyde. L-Aspartate 4-semialdehyde + Orthophosphate + NADP+ <=> 4-Phospho-L-aspartate + NADPH + H+ (R02291, EC 1.2.1.11). Catalysed by aspartate-semialdehyde dehydrogenase: asd (NP165_04200), NP165_08850.
(3) L-Aspartate 4-semialdehyde <=> L-Homoserine. L-Homoserine + NAD+ <=> L-Aspartate 4-semialdehyde + NADH + H+ (R01773, EC 1.1.1.3). Catalysed by bifunctional aspartokinase / homoserine dehydrogenase 1: thrA; bifunctional aspartokinase / homoserine dehydrogenase 2: NP165_00900. Alternatively: L-Homoserine + NADP+ <=> L-Aspartate 4-semialdehyde + NADPH + H+ (R01775, EC 1.1.1.3). Catalysed by bifunctional aspartokinase / homoserine dehydrogenase 1: thrA; bifunctional aspartokinase / homoserine dehydrogenase 2: NP165_00900.
(4) L-Homoserine => O-Phospho-L-homoserine. ATP + L-Homoserine <=> ADP + O-Phospho-L-homoserine (R01771, EC 2.7.1.39). Catalysed by homoserine kinase: thrB (NP165_02520).
(5) O-Phospho-L-homoserine => L-Threonine. O-Phospho-L-homoserine + H2O <=> L-Threonine + Orthophosphate (R01466, EC 4.2.3.1). Catalysed by threonine synthase: thrC (NP165_02525).

Ectoine biosynthesis, aspartate => ectoine (module M00033, complete in this genome):
(1) L-Aspartate => 4-Phospho-L-aspartate. Reaction R00480 (lysC, NP165_01985, NP165_17225, thrA, NP165_00900), as in step 1 of module M00018.
(2) 4-Phospho-L-aspartate => L-Aspartate 4-semialdehyde. Reaction R02291 (asd, NP165_08850), as in step 2 of module M00018.
(3) L-Aspartate 4-semialdehyde => L-2,4-Diaminobutanoate. L-Glutamate + L-Aspartate 4-semialdehyde <=> 2-Oxoglutarate + L-2,4-Diaminobutanoate (R06977, EC 2.6.1.76). Catalysed by diaminobutyrate-2-oxoglutarate transaminase: NP165_05955, ectB (NP165_17215).
(4) L-2,4-Diaminobutanoate => N(gamma)-Acetyldiaminobutyrate. L-2,4-Diaminobutanoate + Acetyl-CoA <=> N(gamma)-Acetyldiaminobutyrate + CoA (R06978, EC 2.3.1.178). Catalysed by L-2,4-diaminobutyric acid acetyltransferase: ectA (NP165_17210).
(5) N(gamma)-Acetyldiaminobutyrate => Ectoine. N(gamma)-Acetyldiaminobutyrate <=> H2O + Ectoine (R06979, EC 4.2.1.108). Catalysed by L-ectoine synthase: NP165_17220.

Serine biosynthesis, glycerate-3P => serine (module M00020, complete in this genome):
(1) 3-Phospho-D-glycerate <=> 3-Phosphonooxypyruvate. 3-Phospho-D-glycerate + NAD+ <=> 3-Phosphonooxypyruvate + NADH + H+ (R01513, EC 1.1.1.95). Catalysed by D-3-phosphoglycerate dehydrogenase / 2-oxoglutarate reductase: serA (NP165_02265).
(2) 3-Phosphonooxypyruvate <=> O-Phospho-L-serine. O-Phospho-L-serine + 2-Oxoglutarate <=> 3-Phosphonooxypyruvate + L-Glutamate (R04173, EC 2.6.1.52). Catalysed by phosphoserine aminotransferase: serC (NP165_05335).
(3) O-Phospho-L-serine => L-Serine. O-Phospho-L-serine + H2O <=> L-Serine + Orthophosphate (R00582, EC 3.1.3.3). Catalysed by phosphoserine phosphatase: serB (NP165_02980).

Betaine biosynthesis, choline => betaine (module M00555, complete in this genome):
(1) Choline => Betaine aldehyde. Choline + Acceptor <=> Betaine aldehyde + Reduced acceptor (R01025, EC 1.1.99.1). Catalysed by choline dehydrogenase: betA (NP165_17185).
(2) Betaine aldehyde => Betaine. Betaine aldehyde + NAD+ + H2O <=> Betaine + NADH + 2 H+ (R02565, EC 1.2.1.8). Catalysed by betaine-aldehyde dehydrogenase: betB (NP165_17180). Alternatively: Betaine aldehyde + NADP+ + H2O <=> Betaine + NADPH + 2 H+ (R02566, EC 1.2.1.8). Catalysed by betaine-aldehyde dehydrogenase: betB.

Glycine cleavage system (module M00621, complete in this genome):
(1) Glycine + Lipoylprotein <=> [Protein]-S8-aminomethyldihydrolipoyllysine + CO2 (R03425, EC 1.4.4.2). Catalysed by glycine cleavage system P protein (glycine dehydrogenase): gcvP (NP165_15870).
(2) [Protein]-S8-aminomethyldihydrolipoyllysine + Tetrahydrofolate <=> Dihydrolipoylprotein + 5,10-Methylenetetrahydrofolate + Ammonia (R04125, EC 2.1.2.10). Catalysed by glycine cleavage system T protein (aminomethyltransferase): gcvT (NP165_15850).
(3) Dihydrolipoylprotein => Lipoylprotein. Dihydrolipoylprotein + NAD+ <=> Lipoylprotein + NADH + H+ (R03815, EC 1.8.1.4). Catalysed by dihydrolipoyl dehydrogenase: NP165_01045, lpdA (NP165_10930).
(4) From the substrate of step 2: Glycine + Tetrahydrofolate => Ammonia + 5,10-Methylenetetrahydrofolate. Glycine + Tetrahydrofolate + NAD+ <=> 5,10-Methylenetetrahydrofolate + Ammonia + CO2 + NADH + H+ (R01221, EC 1.4.1.27). Catalysed by glycine cleavage system P protein (glycine dehydrogenase): gcvP; dihydrolipoyl dehydrogenase: NP165_01045, lpdA; glycine cleavage system T protein (aminomethyltransferase): gcvT; glycine cleavage system H protein: gcvH (NP165_15865).

Further reactions:
  Glycine <=> L-Serine. 5,10-Methylenetetrahydrofolate + Glycine + H2O <=> Tetrahydrofolate + L-Serine (R00945, EC 2.1.2.1). Catalysed by glycine hydroxymethyltransferase: NP165_03360, NP165_15860.
  L-Serine => Pyruvate. L-Serine <=> Pyruvate + Ammonia (R00220, EC 4.3.1.17, 4.3.1.19). Catalysed by L-serine dehydratase: NP165_05685, NP165_14270; threonine dehydratase: ilvA (NP165_00085).
  L-Threonine <=> Glycine. L-Threonine <=> Glycine + Acetaldehyde (R00751, EC 4.1.2.48). Catalysed by threonine aldolase: ltaE (NP165_14165).
  Glycine <=> L-2-Amino-3-oxobutanoic acid. Acetyl-CoA + Glycine <=> CoA + L-2-Amino-3-oxobutanoic acid (R00371, EC 2.3.1.29). Catalysed by glycine C-acetyltransferase: NP165_15150.
  Glycine <=> Glyoxylate. Glycine + 2-Oxoglutarate <=> Glyoxylate + L-Glutamate (R00372, EC 2.6.1.44). Catalysed by alanine-glyoxylate transaminase / serine-glyoxylate transaminase / serine-pyruvate transaminase: NP165_01685.
  Glycine <=> L-Allothreonine. L-Allothreonine <=> Glycine + Acetaldehyde (R06171, EC 4.1.2.48). Catalysed by threonine aldolase: ltaE.
  L-Threonine => 2-Oxobutanoate. L-Threonine <=> 2-Oxobutanoate + Ammonia (R00996, EC 4.3.1.19). Catalysed by threonine dehydratase: ilvA.
  L-Threonine => L-2-Amino-3-oxobutanoic acid. L-Threonine + NAD+ <=> L-2-Amino-3-oxobutanoic acid + NADH + H+ (R01465, EC 1.1.1.103). Catalysed by threonine 3-dehydrogenase: tdh (NP165_15145).
  L-Serine <=> Hydroxypyruvate. L-Serine + Pyruvate <=> Hydroxypyruvate + L-Alanine (R00585, EC 2.6.1.51). Catalysed by alanine-glyoxylate transaminase / serine-glyoxylate transaminase / serine-pyruvate transaminase: NP165_01685.
  L-Serine <=> Glycine. L-Serine + Glyoxylate <=> Hydroxypyruvate + Glycine (R00588, EC 2.6.1.45). Catalysed by alanine-glyoxylate transaminase / serine-glyoxylate transaminase / serine-pyruvate transaminase: NP165_01685.
  L-Serine <=> D-Serine (R00589, EC 5.1.1.10). Catalysed by amino-acid racemase: NP165_13810.
  D-Serine <=> Pyruvate. D-Serine <=> Pyruvate + Ammonia (R00221, EC 4.3.1.18). Catalysed by D-serine dehydratase: NP165_15310.
  L-Serine => Phosphatidylserine. CDP-diacylglycerol + L-Serine <=> CMP + Phosphatidylserine (R01800, EC 2.7.8.8). Catalysed by CDP-diacylglycerol---serine O-phosphatidyltransferase: pssA (NP165_12345).
  L-Serine => L-Tryptophan. L-Serine + Indoleglycerol phosphate <=> L-Tryptophan + D-Glyceraldehyde 3-phosphate + H2O (R02722, EC 4.2.1.20). Catalysed by tryptophan synthase alpha chain: trpA (NP165_05525); tryptophan synthase beta chain: trpB (NP165_05530).
  D-Glycerate <=> Hydroxypyruvate. D-Glycerate + NAD+ <=> Hydroxypyruvate + NADH + H+ (R01388, EC 1.1.1.29). Catalysed by glycerate dehydrogenase: NP165_01915.
  D-Glycerate => 2-Phospho-D-glycerate. D-Glycerate + ATP <=> 2-Phospho-D-glycerate + ADP (R08572, EC 2.7.1.165). Catalysed by glycerate 2-kinase: NP165_10840.
  2-Phospho-D-glycerate <=> 3-Phospho-D-glycerate (R01518, EC 5.4.2.12). Catalysed by 2,3-bisphosphoglycerate-independent phosphoglycerate mutase: gpmM (NP165_01305).

Modules complete in this genome:
  Serine biosynthesis, glycerate-3P => serine (M00020)
  Ectoine biosynthesis, aspartate => ectoine (M00033)
  Threonine biosynthesis, aspartate => homoserine => threonine (M00018)
  Betaine biosynthesis, choline => betaine (M00555)
  Glycine cleavage system (M00621)
